Organism: Cyphellophora europaea CBS 101466. Proteins placed by automatic annotation (unreviewed entries).

Member: diacylglycerol O-acyltransferase (EC 2.3.1.20). Genes: HMPREF1541_06857 (W2RSU8)
  an acyl-CoA + a 1,2-diacyl-sn-glycerol = a triacyl-sn-glycerol + CoA [RHEA:10868]

Pathway: triacylglycerol biosynthesis (glycerolipid metabolism) in Cyphellophora europaea CBS 101466.
